Pathway: ECM-receptor interaction - Phalacrocorax carbo (great cormorant)
KEGG pathway pcao04512
Organism: Phalacrocorax carbo (great cormorant) (Eukaryotes > Animals > Birds > other Neoaves)
Projected from a reference pathway through KEGG orthologs, so not all of it need apply to this organism.
Class: Environmental Information Processing > Signaling molecules and interaction

The extracellular matrix (ECM) consists of a complex mixture of structural and functional macromolecules and serves an important role in tissue and organ morphogenesis and in the maintenance of cell and tissue structure and function. Specific interactions between cells and the ECM are mediated by transmembrane molecules, mainly integrins and perhaps also proteoglycans, CD36, or other cell-surface-associated components. These interactions lead to a direct or indirect control of cellular activities such as adhesion, migration, differentiation, proliferation, and apoptosis. In addition, integrins function as mechanoreceptors and provide a force-transmitting physical link between the ECM and the cytoskeleton. Integrins are a family of glycosylated, heterodimeric transmembrane adhesion receptors that consist of noncovalently bound alpha- and beta-subunits.

Interactions and regulation (reference wiring, genes placed by orthology):
* COL1A2 group (COL1A2, COL4A2, COL4A5, COL4A3, COL4A4, COL4A6, COL6A3, COL6A1, COL6A2, COL9A3, 104049392 [COL6A]) activates the complex of ITGB1 + ITGA1.
* LAMC1 group (LAMC1, LAMB1, LAMA1, LAMA5, LAMA3, LAMA4, LAMB4, LAMC2) activates the complex of ITGB1 + ITGA1.
* COL1A2 group activates the complex of ITGA2 + ITGB1.
* LAMC1 group activates the complex of ITGA2 + ITGB1.
* FN1 activates the complex of ITGA8 + ITGB1.
* TNR/TNC activates the complex of ITGA8 + ITGB1.
* The complex of NPNT + FREM1 + FRAS1 activates the complex of ITGA8 + ITGB1.
* FN1 activates the complex of ITGAV + ITGB3.
* VWF activates the complex of ITGAV + ITGB3.
* SPP1 activates the complex of ITGAV + ITGB3.
* IBSP activates the complex of ITGAV + ITGB3.
* DMP1 activates the complex of ITGAV + ITGB3.
* MEPE activates the complex of ITGAV + ITGB3.
* COL1A2 group activates CD44.
* CD44 is linked to Hyaluronic acid via Hyaluronic acid.
* FN1 activates CD44.
* LAMC1 group activates CD44.
* COL1A2 group activates SDC1/SDC4.
* FN1 activates SDC1/SDC4.
* CHAD activates the complex of ITGA2 + ITGB1.
* LAMC1 group activates ITGB1.
* THBS1 group (THBS1, COMP, THBS3, THBS2) activates ITGB1.
* COL1A2 group activates ITGB1.
* TNR/TNC activates ITGB1.
* SPP1 activates ITGB1.
* COL1A2 group activates ITGB1.
* LAMC1 group activates ITGB1.
* TNR/TNC activates the complex of ITGAV + ITGB3.
* THBS1 group activates the complex of ITGAV + ITGB3.
* FN1 activates ITGB3.
* VWF activates ITGB3.
* THBS1 group activates ITGB3.
* THBS1 group activates SDC1/SDC4.
* TNR/TNC activates SDC1/SDC4.
* LAMC1 group activates SV2B/SV2C.
* FN1 activates ITGB1.
* FN1 activates the complex of ITGA4 + ITGB1.
* SPP1 activates the complex of ITGA4 + ITGB1.
* COL1A2 group activates ITGB1.
* COL1A2 group activates the complex of ITGA11 + ITGB1.
* FN1 activates the complex of ITGAV + ITGB1.
* IBSP activates the complex of ITGAV + ITGB5.
* SPP1 activates the complex of ITGAV + ITGB5.
* FN1 activates the complex of ITGB6 + ITGAV.
* THBS1 group activates CD36.
* VWF activates the complex of GP9 + GP1BB + 104053431 [GP1BA] + GP5.
* FN1 activates ITGB1.
* LAMC1 group activates the complex of ITGA6 + ITGB1.
* SPP1 activates the complex of ITGAV + ITGB1.
* TNR/TNC activates the complex of ITGB6 + ITGAV.
* COL1A2 group activates the complex of ITGB8 + ITGAV.
* FN1 activates the complex of ITGB8 + ITGAV.
* LAMC1 group activates the complex of ITGB8 + ITGAV.
* LAMC1 group activates DAG1.
* AGRN activates DAG1.
* LAMC1 group activates ITGB1.
* FN1 activates ITGA4.
* LAMC1 group activates ITGA6.
* HMMR is linked to Hyaluronic acid via Hyaluronic acid.

Genes:
* COL1A2 (104049067): collagen alpha-2(I) chain [K06236]
* COL4A2 (104044015): collagen alpha-2(IV) chain [K06237]
* COL4A5 (104046139): collagen alpha-5(IV) chain [K06237]
* COL4A3 (104050475): collagen alpha-3(IV) chain-like [K06237]
* COL4A4 (104051229): collagen alpha-4(IV) chain [K06237]
* COL4A6 (104051449): collagen alpha-6(IV) chain [K06237]
* COL6A3 (104046527): collagen alpha-3(VI) chain [K06238]
* 104049392: LOW QUALITY PROTEIN: collagen alpha-4(VI) chain-like [K06238]
* COL6A1 (104053848): collagen alpha-1(VI) chain [K06238]
* COL6A2 (104053850): collagen alpha-2(VI) chain [K06238]
* COL9A3 (104048851): collagen alpha-3(IX) chain [K08131]
* LAMA1 (104050916): laminin subunit alpha-1 [K05637]
* LAMA5 (104042835): LOW QUALITY PROTEIN: laminin subunit alpha-5 [K06240]
* LAMA3 (104052753): laminin subunit alpha-3 [K06240]
* LAMA4 (104050879): laminin subunit alpha-4 [K06241]
* LAMB1 (104047439): LOW QUALITY PROTEIN: laminin subunit beta-1-like [K05636]
* LAMB4 (104041194): laminin subunit beta-4 [K06245]
* LAMC1 (104043259): laminin subunit gamma-1 [K05635]
* LAMC2 (104041626): LOW QUALITY PROTEIN: laminin subunit gamma-2 [K06246]
* CHAD (104048422): chondroadherin [K06248]
* THBS1 (104039883): thrombospondin-1 [K16857]
* COMP (104043060): cartilage oligomeric matrix protein [K04659]
* THBS3 (104049831): thrombospondin-3 [K04659]
* THBS2 (104050080): thrombospondin-2-like [K04659]
* FN1 (104042264): fibronectin [K05717]
* SPP1 (104051437): osteopontin [K06250]
* TNR (104044160): tenascin-R [K06252]
* TNC (104045445): LOW QUALITY PROTEIN: tenascin [K06252]
* NPNT (104045079): LOW QUALITY PROTEIN: nephronectin [K06824]
* FRAS1 (104043986): LOW QUALITY PROTEIN: extracellular matrix protein FRAS1 [K23379]
* FREM1 (104047171): FRAS1-related extracellular matrix protein 1 [K23380]
* VWF (104052022): von Willebrand factor [K03900]
* IBSP (104046436): bone sialoprotein 2 [K06253]
* DMP1 (104043452): dentin matrix acidic phosphoprotein 1 [K23328]
* MEPE (104049489): ovocleidin-116-like [K26442]
* AGRN (104053186): LOW QUALITY PROTEIN: agrin [K06254]
* ITGA1 (104053476): integrin alpha-1 [K06480]
* ITGA2 (104053631): integrin alpha-2 [K06481]
* ITGA4 (104049337): integrin alpha-4 [K06483]
* ITGA6 (104039779): LOW QUALITY PROTEIN: integrin alpha-6-like [K06485]
* ITGA8 (104045740): integrin alpha-8 [K06584]
* ITGA11 (104051651): LOW QUALITY PROTEIN: integrin alpha-11-like [K06587]
* ITGAV (104041070): LOW QUALITY PROTEIN: integrin alpha-V [K06487]
* ITGB1 (104042893): integrin beta-1 [K05719]
* ITGB3 (104041447): integrin beta-3 [K06493]
* ITGB5 (104044278): integrin beta-5 [K06588]
* ITGB6 (104046282): integrin beta-6 isoform X1 [K06589]
* ITGB8 (104053746): integrin beta-8 [K06591]
* CD44 (104045833): CD44 antigen-like [K06256]
* SDC1 (104051632): syndecan-1 [K06257]
* SDC4 (104052072): syndecan-4 [K16338]
* SV2B (104046363): synaptic vesicle glycoprotein 2B-like [K06258]
* SV2C (104048406): synaptic vesicle glycoprotein 2C [K06258]
* CD36 (104051590): platelet glycoprotein 4 [K06259]
* GP5 (104050340): platelet glycoprotein V [K06260]
* 104053431: platelet glycoprotein Ib alpha chain-like [K06261]
* GP1BB (104051110): platelet glycoprotein Ib beta chain [K06262]
* GP9 (104052823): platelet glycoprotein IX [K06263]
* DAG1 (104043936): dystroglycan [K06265]
* HMMR (104040340): hyaluronan mediated motility receptor [K06267]
